Lipoprotein biosynthesis (signal peptide cleavage) in Rugamonas fusca

Class: Protein modification. Proteins placed by automatic annotation (unreviewed entries).

Other members. Genes: lspA (H3H36_08895, A0A7W2EGF5)
